Cell cycle organisation > mitosis and meiosis > meiotic recombination > meiotic crossover
Selaginella moellendorffii, MapMan bin assignment (PLAZA 5.0)

Identifier: 13.3.5.5
Parent bin: Cell cycle organisation > mitosis and meiosis > meiotic recombination
Child terms with annotated genes: Cell cycle organisation > mitosis and meiosis > meiotic recombination > meiotic crossover > class I interference-sensitive crossover pathway (9); Cell cycle organisation > mitosis and meiosis > meiotic recombination > meiotic crossover > class II interference-insensitive crossover pathway (21); Cell cycle organisation > mitosis and meiosis > meiotic recombination > meiotic crossover > RTR Holliday junction dissolution complex (7); Cell cycle organisation > mitosis and meiosis > meiotic recombination > meiotic crossover > FANCM-MHF DNA remodeling complex (1); Cell cycle organisation > mitosis and meiosis > meiotic recombination > meiotic crossover > FIGL1-FLIP meiotic crossover regulator complex (4)

Cell cycle organisation > mitosis and meiosis > meiotic recombination > meiotic crossover > class I interference-sensitive crossover pathway (9):
SMO364G0179, SMO340G0170, SMO201G0221, SMO340G0102, SMO356G0016, SMO119G0513, SMO340G0188, SMO230G0003, SMO134G0006

Cell cycle organisation > mitosis and meiosis > meiotic recombination > meiotic crossover > class II interference-insensitive crossover pathway (21):
SMO110G0002, SMO110G0004, SMO110G0011, SMO110G0012, SMO117G0161, SMO203G0018, SMO203G0199, SMO252G0014, SMO252G0017, SMO288G0013, SMO327G0004, SMO327G0008, SMO327G0027, SMO331G0063, SMO331G0064, SMO331G0066, SMO331G0087, SMO331G0089, SMO337G0105, SMO351G0379, SMO352G0072

Cell cycle organisation > mitosis and meiosis > meiotic recombination > meiotic crossover > RTR Holliday junction dissolution complex (7):
- SMO114G0082
- SMO116G0385
- SMO146G0204
- SMO146G0239
- SMO173G0006
- SMO173G0041
- SMO200G0191

Cell cycle organisation > mitosis and meiosis > meiotic recombination > meiotic crossover > FANCM-MHF DNA remodeling complex (1):
SMO203G0244

Cell cycle organisation > mitosis and meiosis > meiotic recombination > meiotic crossover > FIGL1-FLIP meiotic crossover regulator complex (4):
- SMO117G0361
- SMO134G0060
- SMO134G0249
- SMO182G0002
